L-methionine biosynthesis via de novo pathway in Hylemonella gracilis ATCC 19624

Class: Amino-acid biosynthesis. Proteins placed by automatic annotation (unreviewed entries).

Sub-pathway: L-homoserine from L-aspartate
Step 1 of 3: aspartate kinase (EC 2.7.2.4). Genes: HGR_09363 (F3KTU1)
  L-aspartate + ATP = 4-phospho-L-aspartate + ADP [RHEA:23776]
Step 2 of 3: aspartate-semialdehyde dehydrogenase (EC 1.2.1.11). Genes: asd (HGR_06121, F3KRZ5)
  L-aspartate 4-semialdehyde + phosphate + NADP(+) = 4-phospho-L-aspartate + NADPH + H(+) [RHEA:24284]

Sub-pathway: O-succinyl-L-homoserine from L-homoserine
Step 1 of 1: homoserine O-succinyltransferase (EC 2.3.1.46). Genes: metX (HGR_14599, F3KWT1)
  L-homoserine + succinyl-CoA = O-succinyl-L-homoserine + CoA [RHEA:22008]

Sub-pathway: L-homocysteine from O-succinyl-L-homoserine
Step 1 of 1. Genes: metZ (HGR_07956, F3KT12)
  O-succinyl-L-homoserine + hydrogen sulfide = L-homocysteine + succinate [RHEA:27826]

Sub-pathway: L-methionine from L-homocysteine (MetH route)
Step 1 of 1: methionine synthase (EC 2.1.1.13). Genes: HGR_14934 (F3KWZ8)
  (6S)-5-methyl-5,6,7,8-tetrahydrofolate + L-homocysteine = (6S)-5,6,7,8-tetrahydrofolate + L-methionine [RHEA:11172]

Not placed at a step:
Other members. Genes: HGR_04069 (F3KQT9)
